One subsystem of AGORA2 Turicibacter sanguinis ERR1022323, a genome-scale metabolic model of Turicibacter sanguinis ERR1022323, version 2.01: 11 reactions and 15 genes.

- dCMP + Water + proton <=> dUMP + Ammonium in the cytosol. DCMP Deaminase (EC 3.5.4.12), encoded by ERR1022323.contigs.RAST.CDS.3464 or ERR1022323.contigs.RAST.CDS.1058. Rhea 22927; KEGG R01663; MetaNetX MNXR97185.
- dUMP + Water => Deoxyuridine + hydrogenphosphate in the cytosol. 5-Nucleotidase (dUMP) (EC 3.1.3.5, 3.1.3.89), encoded by (ERR1022323.contigs.RAST.CDS.5780 or ERR1022323.contigs.RAST.CDS.5781 or ERR1022323.contigs.RAST.CDS.4502 or ERR1022323.contigs.RAST.CDS.1722) or (ERR1022323.contigs.RAST.CDS.3005 or ERR1022323.contigs.RAST.CDS.3364). Rhea 29358; KEGG R02102; MetaNetX MNXR102028.
- dUTP + Water => dUMP + proton + Diphosphate in the cytosol. DUTP Diphosphatase (EC 3.6.1.-, 3.6.1.23, 3.6.1.9), encoded by ERR1022323.contigs.RAST.CDS.2284 or ERR1022323.contigs.RAST.CDS.6051. Rhea 10251; KEGG R02100; MetaNetX MNXR97822.
- Water + UMP => hydrogenphosphate + Uridine in the cytosol. 5-Nucleotidase (UMP) (EC 3.1.3.5), encoded by ERR1022323.contigs.RAST.CDS.1722 or ERR1022323.contigs.RAST.CDS.5780 or ERR1022323.contigs.RAST.CDS.5781 or ERR1022323.contigs.RAST.CDS.4502. Rhea 29362; KEGG R00963; MetaNetX MNXR102032.
- hydrogenphosphate + Uridine <=> alpha-D-Ribose 1-phosphate + uracil in the cytosol. Pyrimidine-Nucleoside Phosphorylase (Uracil) (EC 2.4.2.2, 2.4.2.3), encoded by ERR1022323.contigs.RAST.CDS.1553. Rhea 24391; KEGG R01876; MetaNetX MNXR103377.
- cytosine + alpha-D-Ribose 1-phosphate <=> Cytidine + hydrogenphosphate in the cytosol. pyrimidine nucleoside phosphorylase cytosine (EC 2.4.2.2), encoded by ERR1022323.contigs.RAST.CDS.1553. MetaNetX MNXR4547.
- Cytidine + Water + proton => Ammonium + Uridine in the cytosol. Cytidine Deaminase (EC 3.5.4.5), encoded by ERR1022323.contigs.RAST.CDS.1144 or ERR1022323.contigs.RAST.CDS.1143 or ERR1022323.contigs.RAST.CDS.2200 or ERR1022323.contigs.RAST.CDS.6707. Rhea 16072; KEGG R01878; MetaNetX MNXR97039.
- dCMP + Water => Deoxycytidine + hydrogenphosphate in the cytosol. 5-Nucleotidase (dCMP) (EC 3.1.3.5, 3.1.3.89), encoded by ERR1022323.contigs.RAST.CDS.1722 or ERR1022323.contigs.RAST.CDS.5781 or ERR1022323.contigs.RAST.CDS.5780 or ERR1022323.contigs.RAST.CDS.4502. Rhea 29366; KEGG R01664; MetaNetX MNXR102033.
- Deoxycytidine + Water + proton => Deoxyuridine + Ammonium in the cytosol. Deoxycytidine Deaminase (EC 3.5.4.5), encoded by ERR1022323.contigs.RAST.CDS.1144 or ERR1022323.contigs.RAST.CDS.6707 or ERR1022323.contigs.RAST.CDS.2200 or ERR1022323.contigs.RAST.CDS.1143. Rhea 13436; KEGG R02485; MetaNetX MNXR97207.
- CMP + Water => Cytidine + hydrogenphosphate in the cytosol. 5-Nucleotidase (CMP) (EC 3.1.3.5, 3.1.3.91), encoded by ERR1022323.contigs.RAST.CDS.1722 or ERR1022323.contigs.RAST.CDS.4502 or ERR1022323.contigs.RAST.CDS.5781 or ERR1022323.contigs.RAST.CDS.5780. Rhea 29370; KEGG R00511; MetaNetX MNXR102034.
- dTMP + Water => hydrogenphosphate + Thymidine in the cytosol. 5-Nucleotidase (dTMP) (EC 3.1.3.35, 3.1.3.5, 3.1.3.89), encoded by ERR1022323.contigs.RAST.CDS.5781 or ERR1022323.contigs.RAST.CDS.5780 or ERR1022323.contigs.RAST.CDS.4502 or ERR1022323.contigs.RAST.CDS.1722. Rhea 11083; KEGG R01569; MetaNetX MNXR102035.

Genes: ERR1022323.contigs.RAST.CDS.1144, ERR1022323.contigs.RAST.CDS.1143, ERR1022323.contigs.RAST.CDS.2200, ERR1022323.contigs.RAST.CDS.6707, ERR1022323.contigs.RAST.CDS.3464, ERR1022323.contigs.RAST.CDS.1058, ERR1022323.contigs.RAST.CDS.2284, ERR1022323.contigs.RAST.CDS.6051, ERR1022323.contigs.RAST.CDS.5780, ERR1022323.contigs.RAST.CDS.5781, ERR1022323.contigs.RAST.CDS.4502, ERR1022323.contigs.RAST.CDS.1722, ERR1022323.contigs.RAST.CDS.3005, ERR1022323.contigs.RAST.CDS.3364, ERR1022323.contigs.RAST.CDS.1553

Subsystem: Pyrimidine catabolism